MapMan bin: Phytohormone action > signalling peptides > NCRP (non-cysteine-rich-peptide) category > phytosulfokine activity
Species: Petunia axillaris
Database: MapMan bin assignment (PLAZA 5.0)
Identifier: 11.10.1.2
Parent bin: Phytohormone action > signalling peptides > NCRP (non-cysteine-rich-peptide) category
Child terms with annotated genes: Phytohormone action > signalling peptides > NCRP (non-cysteine-rich-peptide) category > phytosulfokine activity > pythosulfokine precursor polypeptide (PSK) (10); Phytohormone action > signalling peptides > NCRP (non-cysteine-rich-peptide) category > phytosulfokine activity > pythosulfokine peptide receptor (PSKR) (2)

Phytohormone action > signalling peptides > NCRP (non-cysteine-rich-peptide) category > phytosulfokine activity > pythosulfokine precursor polypeptide (PSK) (10):
Peaxi162Scf00548g00114 Peaxi162Scf00548g00113 Peaxi162Scf00340g00059 Peaxi162Scf00433g00025 Peaxi162Scf00449g00418 Peaxi162Scf00157g00066 Peaxi162Scf00110g02023 Peaxi162Scf00340g00412 Peaxi162Scf00016g03021 Peaxi162Scf00789g00618

Phytohormone action > signalling peptides > NCRP (non-cysteine-rich-peptide) category > phytosulfokine activity > pythosulfokine peptide receptor (PSKR) (2):
Peaxi162Scf00069g00163, Peaxi162Scf00097g00152
